Organism: Gossypium hirsutum
Source: MapMan bin assignment (PLAZA 5.0)

Genes assigned to this bin (2):
- Gohir.A12G049400
- Gohir.D12G047800

MapMan bin: Nucleotide metabolism > purines > catabolism > allantoate amidohydrolase (AAH)
Identifier: 6.1.5.8
Parent bin: Nucleotide metabolism > purines > catabolism
